# Fatty acid degradation - Rhodoluna sp. KAS3
KEGG pathway rhok00071
Organism: Rhodoluna sp. KAS3 (Prokaryotes > Bacteria > Actinomycetota > Rhodoluna)
The steps and any description are KEGG's general ones. This genome's genes are matched to them by orthology.
Only part of this genome's gene assignments is listed here.
Class: Metabolism > Lipid metabolism

## Reactions
  3-Oxohexanoyl-CoA <=> Butanoyl-CoA + Acetyl-CoA. Acetyl-CoA + Butanoyl-CoA <=> CoA + 3-Oxohexanoyl-CoA (R01177, EC 2.3.1.9). Catalysed by acetyl-CoA C-acetyltransferase: yhfS (RKAS3_00540).
  Acetoacetyl-CoA <=> Acetyl-CoA. 2 Acetyl-CoA <=> CoA + Acetoacetyl-CoA (R00238, EC 2.3.1.9). Catalysed by acetyl-CoA C-acetyltransferase: yhfS.
  Hexadecanoic acid <=> Palmitoyl-CoA. ATP + Hexadecanoic acid + CoA <=> AMP + Palmitoyl-CoA + Diphosphate (R01280, EC 6.2.1.3). Catalysed by long-chain-fatty-acid---CoA ligase: RKAS3_04810.

## Modules complete in this genome
  beta-Oxidation, acyl-CoA synthesis (M00086)
